putrescine biosynthesis II

Organism: Arabidopsis halleri
Source: AhalleriCyc enzyme list, placed on PMN pathways by enzyme name (computationally predicted pathway/genome database)

Reactions in order:
1. L-arginine + H+ => agmatine + CO2 (EC 4.1.1.19; ARGDECARBOX-RXN; location: periplasm (sensu Gram-negative Bacteria), cytosol)
   enzyme: arginine decarboxylase, biosynthetic, encoded by Ah7G04290, Ah3G38640
2. H2O + agmatine => ammonium + N-carbamoylputrescine (EC 3.5.3.12; AGMATINE-DEIMINASE-RXN)
   enzyme: agmatine deaminase, encoded by Ah6G08870
3. 2 H+ + N-carbamoylputrescine + H2O => putrescine + CO2 + ammonium (EC 3.5.1.53; N-CARBAMOYLPUTRESCINE-AMIDASE-RXN)
   enzyme: N-carbamoylputrescine amidohydrolase, encoded by Ah4G11110

Genes (4): Ah7G04290, Ah3G38640, Ah6G08870, Ah4G11110

Identifier: PWY-43
Pathway class: Putrescine Biosynthesis
Part of: superpathway of polyamine biosynthesis II
Linked pathways: putrescine -> spermidine biosynthesis I
Evidence in the reference record: computational

Summary (from the reference record of this pathway):
General Information: The polyamines (the most common of which are putrescine, spermidine and spermine) are a group of positively charged organic polycations that are involved in many biological processes, including binding to nucleic acids, stabilizing membranes, and stimulating several enzymes. In plants, polyamines have been involved in senescence and morphogenesis [PMID 11537482]. Their specific molecular functions in vivo are however not yet fully understood. putrescine and spermidine are found in all life forms, and spermine is found mostly in eukaryotes. putrescine is formed from L-arginine by arginine decarboxylase (ADC) (this pathway or, putatively, via putrescine biosynthesis I). [Note: putrescine can also be formed directly from L-ornithine by ornithine decarboxylase (ODC; EC 4.1.1.7). However, it has been shown in the literature that Arabidopsis thaliana most likely lacks enzymes catalyzing reaction EC 4.1.1.17 [PMID 11576438] (but is present in other plant species).] There are two flavors of the ADC pathway. In both cases L-arginine is first converted to agmatine by a biosynthetic arginine decarboxylase. However, in enterobacteria and mycobacteria agmatine is converted directly to putrescine by the enzyme agmatinase (this pathway), while in higher plants, Pseudomonas spp., Aeromonas spp., and lactic bacteria, agmatine is first hydrolyzed by agmatine deiminase into N-carbamoylputrescine and ammonia, and putrescine is formed by removal of the ureido group from N-carbamoylputrescine by the enzyme N-carbamoylputrescine amidohydrolase (this pathway).
